Pentose and glucuronate interconversion in Actinoplanes philippinensis

Class: Carbohydrate metabolism. Proteins placed by automatic annotation (unreviewed entries).

Member: glucuronate isomerase (EC 5.3.1.12). Genes: uxaC (SAMN05421541_103550, A0A1I2DCN4)
  aldehydo-D-galacturonate = keto-D-tagaturonate [RHEA:27702]
  D-glucuronate = D-fructuronate [RHEA:13049]
